Pathway: Porphyrin metabolism - Candidatus Contubernalis alkaliaceticus
KEGG pathway calk00860
Organism: Candidatus Contubernalis alkaliaceticus (Prokaryotes > Bacteria > other Bacillota > Contubernalis)
Projected from a reference pathway through KEGG orthologs, so not all of it need apply to this organism.
Class: Metabolism > Metabolism of cofactors and vitamins

Heme biosynthesis, archaea, siroheme => heme (module M00847, complete in this genome):
(1) Siroheme => 12,18-Didecarboxysiroheme. Siroheme <=> 12,18-Didecarboxysiroheme + 2 CO2 (R12000, EC 4.1.1.111). Catalysed by siroheme decarboxylase: HUE98_13065, HUE98_13070.
(2) 12,18-Didecarboxysiroheme <=> Fe-coproporphyrin III (R12001). Catalysed by Fe-coproporphyrin III synthase: nirJ1 (HUE98_13085).
(3) Fe-coproporphyrin III => Heme. Fe-coproporphyrin III + 2 S-Adenosyl-L-methionine <=> Heme + 2 CO2 + 2 5'-Deoxyadenosine + 2 L-Methionine (R12002, EC 1.3.98.6). Catalysed by AdoMet-dependent heme synthase: nirJ2 (HUE98_13075).

Cobalamin biosynthesis, anaerobic, uroporphyrinogen III => sirohydrochlorin => cobyrinate a,c-diamide (module M00924, partly present):
(1) Uroporphyrinogen III => Precorrin 2. 2 S-Adenosyl-L-methionine + Uroporphyrinogen III <=> 2 S-Adenosyl-L-homocysteine + Precorrin 2 (R03194, EC 2.1.1.107). Catalysed by uroporphyrinogen III methyltransferase / synthase: cobA (HUE98_13090).
(2) Precorrin 2 => Sirohydrochlorin. Precorrin 2 + NAD+ <=> Sirohydrochlorin + NADH + H+ (R03947, EC 1.3.1.76). Catalysed by precorrin-2 dehydrogenase: HUE98_13100.
(3) Sirohydrochlorin => Cobalt-sirohydrochlorin. Reaction R05807. No gene is listed for this step.
(4) Cobalt-sirohydrochlorin => Cobalt-factor III. Cobalt-sirohydrochlorin + S-Adenosyl-L-methionine <=> Cobalt-factor III + S-Adenosyl-L-homocysteine (R05808, EC 2.1.1.151). Catalysed by precorrin-2/cobalt-factor-2 C20-methyltransferase: HUE98_09270, cobI (HUE98_10550).
(5) Cobalt-factor III => Cobalt-precorrin 4. S-Adenosyl-L-methionine + Cobalt-factor III + Reduced acceptor <=> S-Adenosyl-L-homocysteine + Cobalt-precorrin 4 + Acceptor (R11580, EC 2.1.1.272). Catalysed by precorrin-3B C17-methyltransferase / cobalt-factor III methyltransferase: cobJ (HUE98_10535).
(6) Cobalt-precorrin 4 => Cobalt-precorrin 5A. Cobalt-precorrin 4 + S-Adenosyl-L-methionine <=> Cobalt-precorrin 5A + S-Adenosyl-L-homocysteine (R05810, EC 2.1.1.271). Catalysed by precorrin-4/cobalt-precorrin-4 C11-methyltransferase: cobM (HUE98_10545).
(7) Cobalt-precorrin 5A => Cobalt-precorrin 5B. Cobalt-precorrin 5A + H2O <=> Cobalt-precorrin 5B + Acetaldehyde (R07772, EC 3.7.1.12). Catalysed by cobalt-precorrin 5A hydrolase: HUE98_10540.
(8) Cobalt-precorrin 5B => Cobalt-precorrin 6. Cobalt-precorrin 5B + S-Adenosyl-L-methionine <=> Cobalt-precorrin 6 + S-Adenosyl-L-homocysteine (R07773, EC 2.1.1.195). Catalysed by cobalt-precorrin-5B (C1)-methyltransferase: cbiD (HUE98_10565).
(9) Cobalt-precorrin 6 => Cobalt-dihydro-precorrin 6. Cobalt-precorrin 6 + NADH + H+ <=> Cobalt-dihydro-precorrin 6 + NAD+ (R05812, EC 1.3.1.106). Catalysed by precorrin-6A/cobalt-precorrin-6A reductase: cobK (HUE98_10530).
(10) Cobalt-dihydro-precorrin 6 => Cobalt-precorrin 7. Reaction R07774. No gene is listed for this step.
(11) Cobalt-precorrin 7 => Cobalt-precorrin 8. Cobalt-precorrin 7 + S-Adenosyl-L-methionine <=> Cobalt-precorrin 8 + S-Adenosyl-L-homocysteine (R07775, EC 2.1.1.289). Catalysed by cobalt-precorrin-7 (C5)-methyltransferase: cbiE (HUE98_10560).
(12) Cobalt-precorrin 8 <=> Cobyrinate (R05814, EC 5.4.99.60). Catalysed by precorrin-8X/cobalt-precorrin-8 methylmutase: HUE98_10520.
(13) Cobyrinate => Cob(II)yrinate a,c diamide. Cobyrinate + 2 L-Glutamine + 2 ATP + 2 H2O <=> Cob(II)yrinate a,c diamide + 2 L-Glutamate + 2 ADP + 2 Orthophosphate (R05815, EC 6.3.5.11). Catalysed by cobyrinic acid a,c-diamide synthase: HUE98_10515.

Cobalamin biosynthesis, cobyrinate a,c-diamide => cobalamin (module M00122, partly present):
(1) Cob(II)yrinate a,c diamide => Adenosyl cobyrinate a,c diamide. 2 ATP + 2 Cob(II)yrinate a,c diamide + [Reduced NADPH---hemoprotein reductase] <=> 2 Triphosphate + 2 Adenosyl cobyrinate a,c diamide + [Oxidized NADPH---hemoprotein reductase] (R12184, EC 2.5.1.17). Catalysed by cob(I)alamin adenosyltransferase: HUE98_05370, HUE98_13730.
(2) Adenosyl cobyrinate a,c diamide => Adenosyl cobyrinate hexaamide. Adenosyl cobyrinate a,c diamide + 4 L-Glutamine + 4 ATP + 4 H2O <=> Adenosyl cobyrinate hexaamide + 4 L-Glutamate + 4 Orthophosphate + 4 ADP (R05225, EC 6.3.5.10). Catalysed by adenosylcobyric acid synthase: HUE98_10570, HUE98_10575.
(3) Adenosyl cobyrinate hexaamide => Adenosyl cobinamide. ATP + Adenosyl cobyrinate hexaamide + (R)-1-Aminopropan-2-ol <=> ADP + Orthophosphate + Adenosyl cobinamide (R07302, EC 6.3.1.10). Catalysed by adenosylcobinamide-phosphate synthase: cobD (HUE98_10505).
(4) Adenosyl cobinamide => Adenosyl cobinamide phosphate. Adenosyl cobinamide + ATP <=> Adenosyl cobinamide phosphate + ADP (R05221, EC 2.7.1.156). Catalysed by adenosylcobinamide kinase / adenosylcobinamide-phosphate guanylyltransferase: cobU (HUE98_10510). Alternatively: Adenosyl cobinamide + GTP <=> Adenosyl cobinamide phosphate + GDP (R06558, EC 2.7.1.156). Catalysed by adenosylcobinamide kinase / adenosylcobinamide-phosphate guanylyltransferase: cobU.
- Alternative to steps 3-4: Adenosyl cobyrinate hexaamide => Adenosyl cobinamide phosphate. Adenosyl cobyrinate hexaamide + D-1-Aminopropan-2-ol O-phosphate + ATP <=> Adenosyl cobinamide phosphate + ADP + Orthophosphate (R06529, EC 6.3.1.10). Catalysed by adenosylcobinamide-phosphate synthase: cobD.
(5) Adenosyl cobinamide phosphate => Adenosine-GDP-cobinamide. Adenosyl cobinamide phosphate + GTP <=> Adenosine-GDP-cobinamide + Diphosphate (R05222, EC 2.7.7.62). Catalysed by adenosylcobinamide kinase / adenosylcobinamide-phosphate guanylyltransferase: cobU.
(6) New starting compound: Dimethylbenzimidazole => N1-(5-Phospho-alpha-D-ribosyl)-5,6-dimethylbenzimidazole. Nicotinate D-ribonucleotide + Dimethylbenzimidazole <=> Nicotinate + N1-(5-Phospho-alpha-D-ribosyl)-5,6-dimethylbenzimidazole + H+ (R04148, EC 2.4.2.21). Catalysed by nicotinate-nucleotide--dimethylbenzimidazole phosphoribosyltransferase: cobT (HUE98_14105).
(7) N1-(5-Phospho-alpha-D-ribosyl)-5,6-dimethylbenzimidazole => alpha-Ribazole. Reaction R04594. No gene is listed for this step.
(8) Adenosine-GDP-cobinamide + alpha-Ribazole => Cobamide coenzyme. Cobamide coenzyme + GMP <=> Adenosine-GDP-cobinamide + alpha-Ribazole (R05223, EC 2.7.8.26). Catalysed by adenosylcobinamide-GDP ribazoletransferase: cobS (HUE98_10500).

Cobalamin biosynthesis, aerobic, uroporphyrinogen III => precorrin 2 => cobyrinate a,c-diamide (module M00925, partly present):
(1) Uroporphyrinogen III => Precorrin 2. Reaction R03194 (cobA), as in step 1 of module M00924.
(2) Precorrin 2 => Precorrin 3A. S-Adenosyl-L-methionine + Precorrin 2 <=> S-Adenosyl-L-homocysteine + Precorrin 3A + H+ (R03948, EC 2.1.1.130). Catalysed by precorrin-2/cobalt-factor-2 C20-methyltransferase: HUE98_09270, cobI.
(3) Precorrin 3A => Precorrin 3B. Reaction R05217. No gene is listed for this step.
(4) Precorrin 3B => Precorrin 4. S-Adenosyl-L-methionine + Precorrin 3B <=> S-Adenosyl-L-homocysteine + Precorrin 4 (R05180, EC 2.1.1.131). Catalysed by precorrin-3B C17-methyltransferase / cobalt-factor III methyltransferase: cobJ.
(5) Precorrin 4 => Precorrin 5. S-Adenosyl-L-methionine + Precorrin 4 <=> S-Adenosyl-L-homocysteine + Precorrin 5 (R05181, EC 2.1.1.133). Catalysed by precorrin-4/cobalt-precorrin-4 C11-methyltransferase: cobM.
(6) Precorrin 5 => Precorrin 6X. Reaction R05219. No gene is listed for this step.
(7) Precorrin 6X => Precorrin 6Y. Precorrin 6Y + NADP+ <=> Precorrin 6X + NADPH + H+ (R05150, EC 1.3.1.54). Catalysed by precorrin-6A/cobalt-precorrin-6A reductase: cobK.
(8) Precorrin 6Y => Precorrin 8X. Reaction R05149. No gene is listed for this step.
(9) Precorrin 8X <=> Hydrogenobyrinate (R05177, EC 5.4.99.61). Catalysed by precorrin-8X/cobalt-precorrin-8 methylmutase: HUE98_10520.
(10) Hydrogenobyrinate => Hydrogenobyrinate a,c diamide. Hydrogenobyrinate + 2 L-Glutamine + 2 ATP + 2 H2O <=> Hydrogenobyrinate a,c diamide + 2 Orthophosphate + 2 L-Glutamate + 2 ADP (R05224, EC 6.3.5.9). Catalysed by cobyrinic acid a,c-diamide synthase: HUE98_10515.
(11) Hydrogenobyrinate a,c diamide => Cob(II)yrinate a,c diamide. Hydrogenobyrinate a,c diamide + Cobalt ion + ATP + H2O <=> Cob(II)yrinate a,c diamide + Orthophosphate + ADP + H+ (R05227, EC 6.6.1.2). Catalysed by cobaltochelatase CobN: HUE98_13760, cobN (HUE98_13765).

Heme biosynthesis, plants and bacteria, glutamate => heme (module M00121, partly present):
(1) L-Glutamate => L-Glutamyl-tRNA(Glu). Reaction R05578. No gene is listed for this step.
(2) L-Glutamyl-tRNA(Glu) => (S)-4-Amino-5-oxopentanoate. L-Glutamyl-tRNA(Glu) + NADPH + H+ <=> (S)-4-Amino-5-oxopentanoate + tRNA(Glu) + NADP+ (R04109, EC 1.2.1.70). Catalysed by glutamyl-tRNA reductase: HUE98_13105.
(3) (S)-4-Amino-5-oxopentanoate => 5-Aminolevulinate. 5-Aminolevulinate <=> (S)-4-Amino-5-oxopentanoate (R02272, EC 5.4.3.8). Catalysed by glutamate-1-semialdehyde 2,1-aminomutase: hemL (HUE98_13060).
(4) 5-Aminolevulinate => Porphobilinogen. 2 5-Aminolevulinate <=> Porphobilinogen + 2 H2O (R00036, EC 4.2.1.24). Catalysed by porphobilinogen synthase: hemB (HUE98_13080).
(5) Porphobilinogen => Hydroxymethylbilane. 4 Porphobilinogen + H2O <=> Hydroxymethylbilane + 4 Ammonia (R00084, EC 2.5.1.61). Catalysed by hydroxymethylbilane synthase: hemC (HUE98_13095).
(6) Hydroxymethylbilane => Uroporphyrinogen III. Hydroxymethylbilane <=> Uroporphyrinogen III + H2O (R03165, EC 4.2.1.75). Catalysed by uroporphyrinogen III methyltransferase / synthase: cobA.
(7) Uroporphyrinogen III => Coproporphyrinogen III. Uroporphyrinogen III <=> Coproporphyrinogen III + 4 CO2 (R03197, EC 4.1.1.37). Catalysed by uroporphyrinogen decarboxylase: HUE98_01320, HUE98_01355, HUE98_01430, HUE98_01440, HUE98_01455, HUE98_05500.
(8) Coproporphyrinogen III => Protoporphyrinogen IX. Reaction R03220 or R06895. No gene is listed for this step.
(9) Protoporphyrinogen IX => Protoporphyrin. Protoporphyrinogen IX + 3 Quinone <=> Protoporphyrin + 3 Hydroquinone (R09489, EC 1.3.5.3). Catalysed by menaquinone-dependent protoporphyrinogen oxidase: HUE98_08570.
(10) Protoporphyrin => Heme. Reaction R00310. No gene is listed for this step.

Further reactions:
- Cob(I)yrinate a,c diamide => Adenosyl cobyrinate a,c diamide. Cob(I)yrinate a,c diamide + ATP <=> Adenosyl cobyrinate a,c diamide + Triphosphate (R05220, EC 2.5.1.17). Catalysed by cob(I)alamin adenosyltransferase: HUE98_05370, HUE98_13730.
- Uroporphyrinogen I => Coproporphyrinogen I. Uroporphyrinogen I <=> Coproporphyrinogen I + 4 CO2 (R04972, EC 4.1.1.37). Catalysed by uroporphyrinogen decarboxylase: HUE98_01320, HUE98_01355, HUE98_01430, HUE98_01440, HUE98_01455, HUE98_05500.
- Protoporphyrin => Magnesium protoporphyrin. ATP + Protoporphyrin + Magnesium cation + H2O <=> ADP + Orthophosphate + Magnesium protoporphyrin + 2 H+ (R03877, EC 6.6.1.1). Catalysed by magnesium chelatase subunit D: HUE98_13755.
- Fe2+ => Fe3+. Oxygen + 4 Fe2+ + 4 H+ <=> 4 Fe3+ + 2 H2O (R00078, EC 1.16.3.1). Catalysed by bacterioferritin: HUE98_07470.
- Cob(I)alamin => Cobamide coenzyme. ATP + Cob(I)alamin <=> Triphosphate + Cobamide coenzyme (R01492, EC 2.5.1.17). Catalysed by cob(I)alamin adenosyltransferase: HUE98_05370, HUE98_13730.
- L-Threonine O-3-phosphate => D-1-Aminopropan-2-ol O-phosphate. L-Threonine O-3-phosphate <=> D-1-Aminopropan-2-ol O-phosphate + CO2 (R06530, EC 4.1.1.81). Catalysed by threonine-phosphate decarboxylase: HUE98_10495.
- Cobinamide => Adenosyl cobinamide. ATP + Cobinamide <=> Triphosphate + Adenosyl cobinamide (R07268, EC 2.5.1.17). Catalysed by cob(I)alamin adenosyltransferase: HUE98_05370, HUE98_13730.
- Aminoimidazole ribotide => 5-Hydroxybenzimidazole. Aminoimidazole ribotide + S-Adenosyl-L-methionine + Reduced acceptor <=> 5-Hydroxybenzimidazole + 5'-Deoxyadenosine + L-Methionine + Formate + Ammonia + Orthophosphate + Acceptor (R11919, EC 4.1.99.23). Catalysed by 5-hydroxybenzimidazole synthase: thiC (HUE98_02155), bzaB (HUE98_02160).
- 5-Hydroxybenzimidazole => 5-Methoxybenzimidazole. S-Adenosyl-L-methionine + 5-Hydroxybenzimidazole <=> S-Adenosyl-L-homocysteine + 5-Methoxybenzimidazole (R12854, EC 2.1.1.405). Catalysed by 5-hydroxybenzimidazole ribotide O-methyltransferase: HUE98_02170.
- 5-Methoxybenzimidazole <=> 5-Methoxy-6-methylbenzimidazole (R12855). Catalysed by 5-methoxybenzimidazole methyltransferase: bzaD (HUE98_02175).
- 5-Methoxy-6-methylbenzimidazole <=> Dimethylbenzimidazole (R12856). Catalysed by 5-methoxy-6-methylbenzimidazole methyltransferase: HUE98_02180.

Modules complete in this genome:
- Heme biosynthesis, archaea, siroheme => heme (M00847)
